# Predicted complex FASTKD1-MAN1B1-PISD-SLC25A29
Organism: Homo sapiens
Complex Portal accession: CPX-24895

Components:
FASTKD1 (FAST kinase domain-containing protein 1, mitochondrial, UniProt Q53R41)
SLC25A29 (Mitochondrial basic amino acids transporter, UniProt Q8N8R3)
PISD (Phosphatidylserine decarboxylase proenzyme, mitochondrial, UniProt Q9UG56)
MAN1B1 (Endoplasmic reticulum mannosyl-oligosaccharide 1,2-alpha-mannosidase, UniProt Q9UKM7)

hu.MAP: huMAP3_05828.1
Evidence: machine learning method evidence used in automatic assertion (ECO:0008004)